MapMan bin: Protein biosynthesis > mRNA quality control > NMD Nonsense-Mediated Decay > eRF1-eRF3 aberrant mRNA detection complex > GTPase component eRF3
Species: Allium sativum
Database: MapMan bin assignment (PLAZA 5.0)
Identifier: 17.3.2.1.2
Parent bin: Protein biosynthesis > mRNA quality control > NMD Nonsense-Mediated Decay > eRF1-eRF3 aberrant mRNA detection complex

Genes assigned to this bin (1):
- Asa6G01873
